MapMan bin: Protein homeostasis > proteolysis > serine-type peptidase activities > S16-class protease (LON)
Species: Saccharum spontaneum
Database: MapMan bin assignment (PLAZA 5.0)
Identifier: 19.4.2.4
Parent bin: Protein homeostasis > proteolysis > serine-type peptidase activities

Genes assigned to this bin (29):
- Sspon.07G0022520-2C
- Sspon.01G0040310-1B
- Sspon.02G0009280-1A
- Sspon.05G0016270-1T
- Sspon.02G0055170-1D
- Sspon.05G0028910-1B
- Sspon.05G0028300-1B
- Sspon.02G0024030-1A
- Sspon.05G0016270-1A
- Sspon.02G0009280-3C
- Sspon.07G0003960-3D
- Sspon.01G0041510-1B
- Sspon.05G0016260-1T
- Sspon.07G0003960-2B
- Sspon.05G0016270-2B
- Sspon.03G0006670-2B
- Sspon.02G0009280-2B
- Sspon.01G0040310-3D
- Sspon.01G0040310-2C
- Sspon.01G0040310-1P
- Sspon.01G0012760-1A
- Sspon.05G0016260-3C
- Sspon.05G0016270-3D
- Sspon.07G0022520-1B
- Sspon.05G0016260-2B
- Sspon.05G0016260-1A
- Sspon.03G0006670-1A
- Sspon.03G0006670-3D
- Sspon.07G0003960-1A
